# Chromatin organisation > nucleosome remodeling > INO80 chromatin remodeling complex

Organism: Secale cereale
Source: MapMan bin assignment (PLAZA 5.0)

Chromatin organisation > nucleosome remodeling > INO80 chromatin remodeling complex > ATPase component Ino80 (1):
- GWHGASIY019841

Chromatin organisation > nucleosome remodeling > INO80 chromatin remodeling complex > component ARP5 (2):
GWHGASIY012988 GWHGASIY012993

Chromatin organisation > nucleosome remodeling > INO80 chromatin remodeling complex > component ARP8 (2):
- GWHGASIY030868
- GWHGASIY011774

Chromatin organisation > nucleosome remodeling > INO80 chromatin remodeling complex > component IES6 (1):
- GWHGASIY005853

Chromatin organisation > nucleosome remodeling > INO80 chromatin remodeling complex > component IES2 (2):
GWHGASIY024876, GWHGASIY029619

Identifier: 12.4.3
Parent bin: Chromatin organisation > nucleosome remodeling
Child terms with annotated genes: Chromatin organisation > nucleosome remodeling > INO80 chromatin remodeling complex > ATPase component Ino80 (1); Chromatin organisation > nucleosome remodeling > INO80 chromatin remodeling complex > component ARP5 (2); Chromatin organisation > nucleosome remodeling > INO80 chromatin remodeling complex > component ARP8 (2); Chromatin organisation > nucleosome remodeling > INO80 chromatin remodeling complex > component IES6 (1); Chromatin organisation > nucleosome remodeling > INO80 chromatin remodeling complex > component IES2 (2)
